# Tyrosine metabolism - Flavobacterium kingsejongi
KEGG pathway fki00350
Organism: Flavobacterium kingsejongi (Prokaryotes > Bacteria > Bacteroidota > Flavobacterium)
The steps and any description are KEGG's general ones. This genome's genes are matched to them by orthology.
Class: Metabolism > Amino acid metabolism

[Tyrosine degradation, tyrosine => homogentisate (module M00044, partly present)]
(1) L-Tyrosine <=> 3-(4-Hydroxyphenyl)pyruvate. L-Tyrosine + 2-Oxoglutarate <=> 3-(4-Hydroxyphenyl)pyruvate + L-Glutamate (R00734, EC 2.6.1.1, 2.6.1.9). Catalysed by aspartate aminotransferase: FK004_01390, FK004_17065; histidinol-phosphate aminotransferase: FK004_18510.
(2) 3-(4-Hydroxyphenyl)pyruvate => Homogentisate. 3-(4-Hydroxyphenyl)pyruvate + Oxygen <=> Homogentisate + CO2 (R02521, EC 1.13.11.27). Catalysed by 4-hydroxyphenylpyruvate dioxygenase: FK004_03535.
(3) Homogentisate => 4-Maleylacetoacetate. Homogentisate + Oxygen <=> 4-Maleylacetoacetate (R02519, EC 1.13.11.5). Catalysed by homogentisate 1,2-dioxygenase: FK004_03540.
(4) 4-Maleylacetoacetate => 4-Fumarylacetoacetate. Reaction R03181. No gene is listed for this step.
(5) 4-Fumarylacetoacetate => Acetoacetate + Fumarate. Acetoacetate + Fumarate <=> 4-Fumarylacetoacetate + H2O (R01364, EC 3.7.1.2). Catalysed by fumarylacetoacetase: FK004_15255.

[Further reactions]
- Succinate semialdehyde => Succinate. Succinate semialdehyde + NAD+ + H2O <=> Succinate + NADH + H+ (R00713, EC 1.2.1.16). Catalysed by succinate-semialdehyde dehydrogenase / glutarate-semialdehyde dehydrogenase: FK004_10020.
- Succinate semialdehyde => Succinate. Succinate semialdehyde + NADP+ + H2O <=> Succinate + NADPH + H+ (R00714, EC 1.2.1.16, 1.2.1.79). Catalysed by succinate-semialdehyde dehydrogenase / glutarate-semialdehyde dehydrogenase: FK004_10020.
